Organism: Solanum pennellii
Source: PlantRegMap
Method: promoter scan with the factor's binding motif, no further support

Genes with the motif in their promoter (761):
Sopen00g001040, Sopen00g001250, Sopen00g001300, Sopen00g001320, Sopen00g001380, Sopen00g001450, Sopen00g001460, Sopen00g001650, Sopen00g001660, Sopen00g001760, Sopen00g001770, Sopen00g001840, Sopen00g001850, Sopen00g002020, Sopen00g002040, Sopen00g002070, Sopen00g002080, Sopen00g002090, Sopen00g002100, Sopen00g002120, Sopen00g002140, Sopen00g002260, Sopen00g002280, Sopen00g002450, Sopen00g002460,
Sopen00g002480, Sopen00g002500, Sopen00g002510, Sopen00g002580, Sopen00g002800, Sopen00g003110, Sopen00g003480, Sopen00g003490, Sopen00g003530, Sopen00g003630, Sopen00g003840, Sopen00g003890, Sopen00g004000, Sopen00g004020, Sopen00g004050, Sopen00g004150, Sopen00g004290, Sopen00g004410, Sopen00g004470, Sopen00g004600, Sopen00g004670, Sopen00g004700, Sopen00g004950, Sopen00g005080, Sopen00g005210,
Sopen00g005530, Sopen00g005560, Sopen00g005680, Sopen00g005770, Sopen00g006240, Sopen00g006370, Sopen00g006510, Sopen00g006530, Sopen00g006550, Sopen00g006750, Sopen00g006870, Sopen00g006910, Sopen00g007050, Sopen00g007130, Sopen00g007170, Sopen00g007270, Sopen00g007490, Sopen00g007590, Sopen00g007640, Sopen00g007750, Sopen00g007800, Sopen00g007830, Sopen00g007950, Sopen00g008000, Sopen00g008060,
Sopen00g008110, Sopen00g008300, Sopen00g008310, Sopen00g008520, Sopen00g008540, Sopen00g008600, Sopen00g008880, Sopen00g008900, Sopen00g008910, Sopen00g009030, Sopen00g009160, Sopen00g009210, Sopen00g009480, Sopen00g009500, Sopen00g009520, Sopen00g009530, Sopen00g009620, Sopen00g009780, Sopen00g009890, Sopen00g010380, Sopen00g010420, Sopen00g010530, Sopen00g010590, Sopen00g010620, Sopen00g010690,
Sopen00g010740, Sopen00g010750, Sopen00g011070, Sopen00g011110, Sopen00g011130, Sopen00g011270, Sopen00g011310, Sopen00g011500, Sopen00g011610, Sopen00g011740, Sopen00g011840, Sopen00g011960, Sopen00g012000, Sopen00g012070, Sopen00g012090, Sopen00g012100, Sopen00g012130, Sopen00g012150, Sopen00g012170, Sopen00g012320, Sopen00g012500, Sopen00g012530, Sopen00g012660, Sopen00g012690, Sopen00g013150,
Sopen00g013290, Sopen00g013310, Sopen00g013560, Sopen00g013640, Sopen00g013710, Sopen00g013920, Sopen00g014330, Sopen01g002240, Sopen01g002580, Sopen01g002710, Sopen01g003890, Sopen01g004730, Sopen01g005050, Sopen01g005400, Sopen01g005980, Sopen01g006190, Sopen01g007270, Sopen01g007480, Sopen01g007860, Sopen01g008850, Sopen01g008890, Sopen01g009150, Sopen01g011450, Sopen01g011910, Sopen01g012790,
Sopen01g013340, Sopen01g013660, Sopen01g013790, Sopen01g014490, Sopen01g015900, Sopen01g016040, Sopen01g016880, Sopen01g017060, Sopen01g017240, Sopen01g017930, Sopen01g018330, Sopen01g018520, Sopen01g018910, Sopen01g019050, Sopen01g020720, Sopen01g021400, Sopen01g021800, Sopen01g022530, Sopen01g023180, Sopen01g023340, Sopen01g025270, Sopen01g025790, Sopen01g026920, Sopen01g027300, Sopen01g027940,
Sopen01g028260, Sopen01g028700, Sopen01g029910, Sopen01g029960, Sopen01g030450, Sopen01g030730, Sopen01g033370, Sopen01g034140, Sopen01g034280, Sopen01g034690, Sopen01g036940, Sopen01g038230, Sopen01g038490, Sopen01g041370, Sopen01g041850, Sopen01g042910, Sopen01g043000, Sopen01g043020, Sopen01g043090, Sopen01g043240, Sopen01g043930, Sopen01g044820, Sopen01g048300, Sopen01g048700, Sopen01g048760,
Sopen01g048770, Sopen01g048880, Sopen01g048890, Sopen01g049460, Sopen01g049700, Sopen01g050240, Sopen01g051330, Sopen01g051870, Sopen01g052130, Sopen01g052370, Sopen01g052630, Sopen01g052660, Sopen01g052770, Sopen01g052790, Sopen01g052830, Sopen01g053510, Sopen01g053710, Sopen02g002420, Sopen02g002550, Sopen02g003000, Sopen02g003130, Sopen02g003510, Sopen02g004030, Sopen02g005030, Sopen02g005040,
Sopen02g005060, Sopen02g005070, Sopen02g005500, Sopen02g005570, Sopen02g005580, Sopen02g005770, Sopen02g006950, Sopen02g007080, Sopen02g007590, Sopen02g007620, Sopen02g008040, Sopen02g008150, Sopen02g008310, Sopen02g009700, Sopen02g010020, Sopen02g010180, Sopen02g010720, Sopen02g012080, Sopen02g012470, Sopen02g013450, Sopen02g013560, Sopen02g014740, Sopen02g015080, Sopen02g015500, Sopen02g015560,
Sopen02g018540, Sopen02g019930, Sopen02g020730, Sopen02g020880, Sopen02g021190, Sopen02g021540, Sopen02g021660, Sopen02g022210, Sopen02g022980, Sopen02g023970, Sopen02g026550, Sopen02g027530, Sopen02g028860, Sopen02g029090, Sopen02g029140, Sopen02g029980, Sopen02g030900, Sopen02g031090, Sopen02g032290, Sopen02g032300, Sopen02g033100, Sopen02g033990, Sopen02g035720, Sopen02g036350, Sopen02g036780,
Sopen02g036890, Sopen02g037410, Sopen02g037620, Sopen02g037680, Sopen02g037890, Sopen02g038010, Sopen02g038690, Sopen03g001900, Sopen03g001930, Sopen03g004190, Sopen03g004340, Sopen03g004550, Sopen03g004610, Sopen03g004820, Sopen03g009410, Sopen03g009990, Sopen03g010510, Sopen03g011020, Sopen03g011210, Sopen03g013450, Sopen03g015880, Sopen03g016410, Sopen03g016830, Sopen03g017630, Sopen03g017700,
Sopen03g017710, Sopen03g018110, Sopen03g018470, Sopen03g019380, Sopen03g019970, Sopen03g020240, Sopen03g020840, Sopen03g020990, Sopen03g021180, Sopen03g022790, Sopen03g025690, Sopen03g025850, Sopen03g026770, Sopen03g027250, Sopen03g027320, Sopen03g027380, Sopen03g029900, Sopen03g030760, Sopen03g031290, Sopen03g031860, Sopen03g033760, Sopen03g033770, Sopen03g033940, Sopen03g034760, Sopen03g035660,
Sopen03g035910, Sopen03g036690, Sopen03g038440, Sopen03g038840, Sopen03g039070, Sopen03g039710, Sopen03g039920, Sopen03g041180, Sopen04g002210, Sopen04g002220, Sopen04g003890, Sopen04g004800, Sopen04g006090, Sopen04g006710, Sopen04g007220, Sopen04g007820, Sopen04g008340, Sopen04g008830, Sopen04g008860, Sopen04g008930, Sopen04g009320, Sopen04g009550, Sopen04g009640, Sopen04g010030, Sopen04g010250,
Sopen04g010280, Sopen04g010340, Sopen04g010490, Sopen04g011130, Sopen04g011860, Sopen04g012150, Sopen04g012200, Sopen04g012260, Sopen04g013260, Sopen04g016130, Sopen04g016160, Sopen04g016390, Sopen04g016400, Sopen04g016920, Sopen04g016970, Sopen04g016980, Sopen04g019020, Sopen04g019750, Sopen04g019830, Sopen04g020150, Sopen04g021420, Sopen04g023620, Sopen04g024070, Sopen04g025110, Sopen04g027070,
Sopen04g027540, Sopen04g027750, Sopen04g030330, Sopen04g030860, Sopen04g031070, Sopen04g031230, Sopen04g031250, Sopen04g031460, Sopen04g033040, Sopen04g033170, Sopen04g034220, Sopen04g034560, Sopen04g035550, Sopen05g001930, Sopen05g005520, Sopen05g007890, Sopen05g007900, Sopen05g008340, Sopen05g009120, Sopen05g009220, Sopen05g009390, Sopen05g009830, Sopen05g010250, Sopen05g010450, Sopen05g010750,
Sopen05g012190, Sopen05g012680, Sopen05g013220, Sopen05g013300, Sopen05g013560, Sopen05g014500, Sopen05g014650, Sopen05g014760, Sopen05g016510, Sopen05g018070, Sopen05g018640, Sopen05g018790, Sopen05g019830, Sopen05g020550, Sopen05g020910, Sopen05g020990, Sopen05g021340, Sopen05g021750, Sopen05g022820, Sopen05g023210, Sopen05g023750, Sopen05g023770, Sopen05g024780, Sopen05g024800, Sopen05g025340,
Sopen05g025940, Sopen05g026500, Sopen05g027690, Sopen05g028170, Sopen05g028390, Sopen05g029190, Sopen05g031140, Sopen05g031320, Sopen06g003190, Sopen06g004030, Sopen06g004200, Sopen06g004900, Sopen06g009280, Sopen06g009320, Sopen06g009410, Sopen06g010620, Sopen06g011620, Sopen06g012450, Sopen06g012820, Sopen06g013350, Sopen06g013750, Sopen06g013780, Sopen06g014710, Sopen06g014760, Sopen06g015320,
Sopen06g015850, Sopen06g017580, Sopen06g019200, Sopen06g019250, Sopen06g019620, Sopen06g020090, Sopen06g020320, Sopen06g020410, Sopen06g020720, Sopen06g021630, Sopen06g021640, Sopen06g024100, Sopen06g024290, Sopen06g024720, Sopen06g027270, Sopen06g027500, Sopen06g028700, Sopen06g029420, Sopen06g029860, Sopen06g032730, Sopen06g033730, Sopen06g033740, Sopen06g033980, Sopen06g034050, Sopen06g034230,
Sopen06g034550, Sopen06g035860, Sopen07g001130, Sopen07g002000, Sopen07g002230, Sopen07g003130, Sopen07g004140, Sopen07g004210, Sopen07g004670, Sopen07g004970, Sopen07g005760, Sopen07g006340, Sopen07g007160, Sopen07g007370, Sopen07g007990, Sopen07g008330, Sopen07g008580, Sopen07g008910, Sopen07g010980, Sopen07g011270, Sopen07g011460, Sopen07g012280, Sopen07g013250, Sopen07g014090, Sopen07g014710,
Sopen07g016530, Sopen07g016930, Sopen07g017460, Sopen07g018120, Sopen07g018610, Sopen07g019760, Sopen07g020760, Sopen07g021030, Sopen07g021800, Sopen07g022070, Sopen07g024680, Sopen07g026700, Sopen07g026860, Sopen07g028890, Sopen07g029020, Sopen07g029550, Sopen07g029560, Sopen07g030990, Sopen07g032550, Sopen07g033940, Sopen07g034280, Sopen07g034570, Sopen08g001540, Sopen08g001550, Sopen08g001990,
Sopen08g002420, Sopen08g002630, Sopen08g003090, Sopen08g003110, Sopen08g003350, Sopen08g003640, Sopen08g005340, Sopen08g006300, Sopen08g006920, Sopen08g007140, Sopen08g007470, Sopen08g008500, Sopen08g009010, Sopen08g011140, Sopen08g012030, Sopen08g012780, Sopen08g014420, Sopen08g014500, Sopen08g015050, Sopen08g015850, Sopen08g017270, Sopen08g017580, Sopen08g017590, Sopen08g018920, Sopen08g019980,
Sopen08g020130, Sopen08g020270, Sopen08g020530, Sopen08g020910, Sopen08g021380, Sopen08g021660, Sopen08g021960, Sopen08g022840, Sopen08g023080, Sopen08g023360, Sopen08g024000, Sopen08g024120, Sopen08g024200, Sopen08g024240, Sopen08g024660, Sopen08g024890, Sopen08g025270, Sopen08g026080, Sopen08g026340, Sopen08g027140, Sopen08g027280, Sopen08g027520, Sopen08g027820, Sopen08g027900, Sopen08g028990,
Sopen08g030100, Sopen09g001170, Sopen09g002790, Sopen09g005100, Sopen09g006230, Sopen09g006510, Sopen09g008890, Sopen09g009700, Sopen09g010080, Sopen09g011260, Sopen09g011900, Sopen09g012050, Sopen09g012190, Sopen09g012360, Sopen09g013340, Sopen09g013410, Sopen09g013770, Sopen09g014020, Sopen09g015940, Sopen09g016590, Sopen09g017350, Sopen09g018740, Sopen09g019680, Sopen09g019950, Sopen09g020220,
Sopen09g020330, Sopen09g022860, Sopen09g022900, Sopen09g023970, Sopen09g025090, Sopen09g025470, Sopen09g026210, Sopen09g026530, Sopen09g026650, Sopen09g026920, Sopen09g028730, Sopen09g031720, Sopen09g033040, Sopen09g033980, Sopen09g034410, Sopen09g034510, Sopen09g035720, Sopen09g036060, Sopen09g036210, Sopen10g002880, Sopen10g003230, Sopen10g003790, Sopen10g006670, Sopen10g007090, Sopen10g007170,
Sopen10g007580, Sopen10g007590, Sopen10g009980, Sopen10g011120, Sopen10g011540, Sopen10g012010, Sopen10g012310, Sopen10g013060, Sopen10g014800, Sopen10g015350, Sopen10g017220, Sopen10g017840, Sopen10g018240, Sopen10g018860, Sopen10g018930, Sopen10g020120, Sopen10g021000, Sopen10g021700, Sopen10g022270, Sopen10g022490, Sopen10g022760, Sopen10g022870, Sopen10g024780, Sopen10g025110, Sopen10g026720,
Sopen10g028050, Sopen10g028260, Sopen10g029490, Sopen10g032600, Sopen10g032610, Sopen10g034600, Sopen10g034730, Sopen11g002050, Sopen11g002390, Sopen11g003610, Sopen11g006630, Sopen11g007700, Sopen11g008540, Sopen11g008840, Sopen11g008850, Sopen11g008930, Sopen11g010210, Sopen11g010700, Sopen11g011920, Sopen11g012940, Sopen11g013200, Sopen11g015040, Sopen11g015560, Sopen11g016740, Sopen11g017060,
Sopen11g019090, Sopen11g019360, Sopen11g019870, Sopen11g020340, Sopen11g020640, Sopen11g022280, Sopen11g022820, Sopen11g023190, Sopen11g023660, Sopen11g024270, Sopen11g024640, Sopen11g025240, Sopen11g025340, Sopen11g025550, Sopen11g026410, Sopen11g026790, Sopen11g026930, Sopen11g027230, Sopen11g027550, Sopen11g029200, Sopen11g029300, Sopen12g002530, Sopen12g002540, Sopen12g002550, Sopen12g003070,
Sopen12g003780, Sopen12g004270, Sopen12g004450, Sopen12g005040, Sopen12g005450, Sopen12g005620, Sopen12g005900, Sopen12g007020, Sopen12g007070, Sopen12g007330, Sopen12g008100, Sopen12g008210, Sopen12g008500, Sopen12g009220, Sopen12g010060, Sopen12g010980, Sopen12g011700, Sopen12g011880, Sopen12g011910, Sopen12g012040, Sopen12g012160, Sopen12g012230, Sopen12g012270, Sopen12g012290, Sopen12g012300,
Sopen12g012980, Sopen12g013630, Sopen12g015280, Sopen12g016610, Sopen12g016690, Sopen12g017090, Sopen12g019460, Sopen12g019880, Sopen12g019900, Sopen12g020020, Sopen12g021030, Sopen12g021410, Sopen12g022090, Sopen12g022150, Sopen12g022710, Sopen12g023040, Sopen12g023600, Sopen12g023620, Sopen12g023880, Sopen12g023930, Sopen12g024070, Sopen12g024140, Sopen12g025030, Sopen12g026430, Sopen12g026520,
Sopen12g027360, Sopen12g027570, Sopen12g027670, Sopen12g027750, Sopen12g028210, Sopen12g028320, Sopen12g028470, Sopen12g032740, Sopen12g033950, Sopen12g034720, Sopen12g034750

Regulon: Sopen02g029060 targets
